Organism: Gleimia coleocanis DSM 15436. Proteins placed by automatic annotation (unreviewed entries).

Sub-pathway: carbamoyl phosphate from bicarbonate
Step 1 of 1: carbamoyl-phosphate synthase (glutamine-hydrolyzing) (EC 6.3.5.5); carbamoyl-phosphate synthase (ammonia) (EC 6.3.4.16). Genes: carB (HMPREF0044_1303, C0W1L3)
  hydrogencarbonate + L-glutamine + 2 ATP + H2O = carbamoyl phosphate + L-glutamate + 2 ADP + phosphate + 2 H(+) [RHEA:18633]
  hydrogencarbonate + NH4(+) + 2 ATP = carbamoyl phosphate + 2 ADP + phosphate + 2 H(+) [RHEA:18029]

Not placed at a step:
Other members. Genes: argR (HMPREF0044_1236, C0W1E6)

Pathway: L-arginine biosynthesis (amino-acid biosynthesis) in Gleimia coleocanis DSM 15436.
